Response to Aluminum stress

Organism: Coffea canephora
Source: Plant Reactome R-CCN-9639136; GO: response to aluminum ion (GO:0010044)

Inferred computationally, by protein orthology, from the curated rice pathway; names of forms and residue numbers follow that pathway's proteins.

Parent pathway: Response to heavy metals

Steps (the source gives no order; links and order are inferred where one step's product is used by another):

1. Influx of Al3+
Equation: Al3+ [extracellular region] → Al3+ [cytosol]
Catalyst: Homologues of NRAMP1 [plasma membrane], aluminum ion transmembrane transporter activity
Where:
  Al3+ = aluminium(3+)
  Homologues of NRAMP1 = any of GSCOC_T00031948001, GSCOC_T00031945001, GSCOC_T00031942001
Next: step 2

2. Sequesteration of Al
Equation: Al3+ [cytosol] → Al3+ [plant-type vacuole lumen]
Catalyst: GSCOC_T00039694001 [plant-type vacuole membrane], ABC-type transporter activity

3. Efflux of UDP-Glucose
Equation: UDP-Glc [cytosol] → UDP-Glc [extracellular region]
Catalyst: STAR1:STAR2 [plasma membrane], UDP-glucose transmembrane transporter activity
Where:
  UDP-Glc = UDP-alpha-D-glucose(2-)
  STAR1:STAR2 = complex of GSCOC_T00022297001, GSCOC_T00023607001

4. Influx of Mg++
Equation: Mg2+ [extracellular region] → Mg2+ [cytosol]
Catalyst: Homologues of MGT1 [plasma membrane], magnesium ion transmembrane transporter activity
Where:
  Homologues of MGT1 = any of GSCOC_T00010346001, GSCOC_T00030135001, GSCOC_T00010347001, GSCOC_T00010348001

5. Efflux of citrate
Equation: CIT [cytosol] → CIT [extracellular region]
Catalyst: Homologues of FRDL2 [plasma membrane], citrate transmembrane transporter activity
Where:
  CIT = citrate(3-)
  Homologues of FRDL2 = any of GSCOC_T00004154001, GSCOC_T00025153001

Participating genes (12): GSCOC_T00004154001, GSCOC_T00010346001, GSCOC_T00010347001, GSCOC_T00010348001, GSCOC_T00022297001, GSCOC_T00023607001, GSCOC_T00025153001, GSCOC_T00030135001, GSCOC_T00031942001, GSCOC_T00031945001, GSCOC_T00031948001, GSCOC_T00039694001